A KEGG organism pathway
Organism: Nanorana parkeri (Xizang Plateau frog) (Eukaryotes > Animals > Amphibians > Anura)
Projected from a reference pathway through KEGG orthologs, so not all of it need apply to this organism.

Genes:
  CXCR4 (108791340): C-X-C chemokine receptor type 4 [K04189]
  108795996: T-cell surface glycoprotein CD4-like [K06454]
  108801128: C-type lectin domain family 4 member L/M [K06563]

Name of this pathway: Virion - Human immunodeficiency virus - Nanorana parkeri (Xizang Plateau frog)
KEGG pathway npr03260
Class: Genetic Information Processing > Information processing in viruses
